Organism: Leuconostoc citreum KM20. Proteins placed by automatic annotation (unreviewed entries).

Sub-pathway: FAD from FMN
Step 1 of 1: FAD synthase (EC 2.7.7.2); riboflavin kinase (EC 2.7.1.26). Genes: ribF (LCK_01094, B1MZG9)
  FMN + ATP + H(+) = FAD + diphosphate [RHEA:17237]
  riboflavin + ATP = FMN + ADP + H(+) [RHEA:14357]

Pathway: FAD biosynthesis (cofactor biosynthesis) in Leuconostoc citreum KM20.
